A KEGG organism pathway
Organism: Latilactobacillus sakei subsp. sakei (Prokaryotes > Bacteria > Bacilli > Latilactobacillus)
Genes are placed on KEGG's reference pathway by orthology. The organism may not use every step.

Genes
fthC (LCA_1332): 5-formyltetrahydrofolate cyclo-ligase [K01934; EC 6.3.3.2]
dfrA (LCA_1000): Dihydrofolate reductase [K00287; EC 1.5.1.3]
glyA (LCA_1134): Glycine/Serine hydroxymethyltransferase [K00600; EC 2.1.2.1]
thyA (LCA_1001): Thymidylate synthase [K00560; EC 2.1.1.45]

The pathway described above: Folate transport and metabolism - Latilactobacillus sakei subsp. sakei
KEGG pathway lsa04981
Class: Organismal Systems > Digestive system
